Type III secretion system in Oleiphilus messinensis ME102

Genome GCF_002162375.1 (Gammaproteobacteria); 13 of 37 orthologous groups present.

- FlgN, Flagellar biosynthesis/type III secretory pathway chaperone FlgN (COG3418): OLMES_RS16870 (WP_087462349.1, 158 aa)
- MltE, Lytic murein transglycosylase or regulatory protein (may contain LysM/invasin domain), includes type III secretion system proteins IagB/IpgF/YsaH (COG0741): OLMES_RS02785 (WP_087459851.1, 253 aa), OLMES_RS12495 (WP_232465327.1, 217 aa), OLMES_RS15005 (WP_087462010.1, 601 aa), OLMES_RS23050 (WP_087463416.1, 518 aa)
- SctD, Type III secretion system inner ring protein YscD/PrgH/EscD/HrpQ, SctD family (COG6011): OLMES_RS26965 (WP_087464109.1, 372 aa)
- SctJ, Type III secretion system inner ring protein YscJ/PrgK/MxiJ/HrcJ, SctJ family (COG4669): OLMES_RS26950 (WP_232465221.1, 250 aa)
- SctL, Flagellar biosynthesis/Type III secretion system stator protein FliH/YscL/OrgB/HrpE, SctL family (COG1317): OLMES_RS17590 (WP_087462465.1, 315 aa), OLMES_RS26940 (WP_087464104.1, 222 aa)
- SctN, Flagellar biosynthesis/Type III secretion system ATPase FliI/YscN/InvC/EscN, SctN family (COG1157): OLMES_RS17585 (WP_087464542.1, 454 aa), OLMES_RS26935 (WP_232465220.1, 461 aa)
- SctQ, Flagellar biosynthesis/Type III secretion system protein FliN/YscQ/SpaO/HrcQ, SctQ family (COG1886): OLMES_RS17510 (WP_087462451.1, 166 aa), OLMES_RS26995 (WP_087464115.1, 510 aa)
- SctR, Type III secretion system protein YscR/SpaP/EscR/HrcR, SctR family (COG4790): OLMES_RS27000 (WP_087464116.1, 221 aa)
- SctS, Type III secretion system protein YscS/SpaQ/EscS/HrcS, SctS family (COG4794): OLMES_RS27005 (WP_087464117.1, 88 aa)
- SctT, Type III secretion system protein YscT/SpaR/EscT/HrcT, SctT family (COG4791): OLMES_RS27010 (WP_087464118.1, 258 aa)
- SctV, Type III secretion system gate protein YscV/InvA/EscV/HrcV, SctV family (COG4789): OLMES_RS26975 (WP_087464111.1, 701 aa)
- YlqH, Type III secretion system substrate exporter, FlhB-like (COG2257): OLMES_RS15910 (WP_087462174.1, 111 aa)
- YopM, Type III secretion system effector YopM, contains leucine-rich repeats (COG4886): OLMES_RS06325 (WP_087460486.1, 361 aa), OLMES_RS11425 (WP_087461377.1, 343 aa), OLMES_RS11430 (WP_087461378.1, 350 aa), OLMES_RS15715 (WP_087462142.1, 437 aa), OLMES_RS20065 (WP_087462900.1, 632 aa)
Not found in this genome: LcrH (COG6021), LcrQ (COG6030), SctA (COG6009), SctB (COG6010), SctE (COG5613), SctF (COG6012), SctG (COG3126), SctI (COG6013), SctK (COG6014), SctO (COG6015), SctP (COG6016), SctU (COG4792), SctW (COG6017), SycN (COG6023), TyeA (COG6024), YopE (COG6025), YopH (COG5599), YopP (COG6026), YopR (COG6028), YopT (COG6029), YscB (COG6020), YscE (COG6019), YscG (COG6018), YscX (COG6022)
